Glyoxylate and dicarboxylate metabolism - Carnobacterium inhibens
KEGG pathway caw00630
Organism: Carnobacterium inhibens (Prokaryotes > Bacteria > Bacilli > Carnobacterium)
The steps and any description are KEGG's general ones. This genome's genes are matched to them by orthology.
Class: Metabolism > Carbohydrate metabolism

Reactions
  Acetyl-CoA => Acetoacetyl-CoA. 2 Acetyl-CoA <=> CoA + Acetoacetyl-CoA (R00238, EC 2.3.1.9). Catalysed by acetyl-CoA C-acetyltransferase: Q783_06215.
  Glycine => L-Serine. 5,10-Methylenetetrahydrofolate + Glycine + H2O <=> Tetrahydrofolate + L-Serine (R00945, EC 2.1.2.1). Catalysed by glycine hydroxymethyltransferase: Q783_07805.
  Glycine => Ammonia. Glycine + Tetrahydrofolate + NAD+ <=> 5,10-Methylenetetrahydrofolate + Ammonia + CO2 + NADH + H+ (R01221, EC 1.4.1.27). Catalysed by glycine cleavage system P protein (glycine dehydrogenase) subunit 1: Q783_08095; glycine cleavage system P protein (glycine dehydrogenase) subunit 2: Q783_08090; dihydrolipoyl dehydrogenase: Q783_06615, Q783_04125; glycine cleavage system T protein (aminomethyltransferase): Q783_08105; glycine cleavage system H protein: Q783_08100, Q783_01700.
  L-Glutamate => L-Glutamine. ATP + L-Glutamate + Ammonia <=> ADP + Orthophosphate + L-Glutamine (R00253, EC 6.3.1.2). Catalysed by glutamine synthetase: Q783_05945, Q783_05955.
  D-Glycerate => 2-Phospho-D-glycerate. D-Glycerate + ATP <=> 2-Phospho-D-glycerate + ADP (R08572, EC 2.7.1.165). Catalysed by glycerate 2-kinase: Q783_00415.

Modules complete in this genome
  Glycine cleavage system (M00621)
